One subsystem of Flavobacterium_frigidarium_S12_bc09_testmultiplegenomes (TheMEMOLab/SalmonMicrobialGenomeAtlas_SMGA), a genome-scale metabolic model of Flavobacterium frigidarium: 9 reactions and 9 genes.

reaction | equation | compartment | EC | gene rule | PMID
Ferrochelatase, Cytosol | Fe2+ + Protoporphyrin → 2 H+ + Protoheme | cytosol | - | Flavobacterium_frigidarium_S12_bc09__testmultiplegenomes.RAST.CDS.3199 | -
Heme O synthase | Farnesyl diphosphate + H2O + Protoheme → Heme O + Diphosphate | cytosol | 2.5.1.- | Flavobacterium_frigidarium_S12_bc09__testmultiplegenomes.RAST.CDS.390 | -
glutamate-1-semialdehyde aminotransferase | L-Glutamate 1-semialdehyde ⇌ 5-Amino-4-oxopentanoate | cytosol | 5.4.3.8 | Flavobacterium_frigidarium_S12_bc09__testmultiplegenomes.RAST.CDS.611 | -
Porphobilinogen Synthase | 2 5-Amino-4-oxopentanoate → 2 H2O + H+ + Porphobilinogen | cytosol | 4.2.1.24 | Flavobacterium_frigidarium_S12_bc09__testmultiplegenomes.RAST.CDS.3189 | -
Hydroxymethylbilane Synthase | H2O + 4 Porphobilinogen → Hydroxymethylbilane + 4 Ammonium | cytosol | 2.5.1.61, 4.3.1.8 | Flavobacterium_frigidarium_S12_bc09__testmultiplegenomes.RAST.CDS.3196 | -
Uroporphyrinogen-Iii Synthase | Hydroxymethylbilane → H2O + Uroporphyrinogen III | cytosol | 4.2.1.75 | Flavobacterium_frigidarium_S12_bc09__testmultiplegenomes.RAST.CDS.232 or Flavobacterium_frigidarium_S12_bc09__testmultiplegenomes.RAST.CDS.3195 | -
Uroporphyrinogen Decarboxylase (Uroporphyrinogen Iii) | 4 H+ + Uroporphyrinogen III → 4 CO2 + Coproporphyrinogen III | cytosol | 4.1.1.37 | Flavobacterium_frigidarium_S12_bc09__testmultiplegenomes.RAST.CDS.3194 | -
Coproporphyrinogen Oxidase (O2 Required) | Coproporphyrinogen III + 2 H+ + O2 → 2 CO2 + 2 H2O + Protoporphyrinogen IX | cytosol | 1.3.3.3 | Flavobacterium_frigidarium_S12_bc09__testmultiplegenomes.RAST.CDS.3191 | -
uroporphyrinogen decarboxylase (uroporphyrinogen I) | UroporphyrinogenI + 4 H+ → 4 CO2 + Coproporphyrinogen I | cytosol | - | Flavobacterium_frigidarium_S12_bc09__testmultiplegenomes.RAST.CDS.3194 | -

Genes: Flavobacterium_frigidarium_S12_bc09__testmultiplegenomes.RAST.CDS.3191, Flavobacterium_frigidarium_S12_bc09__testmultiplegenomes.RAST.CDS.3199, Flavobacterium_frigidarium_S12_bc09__testmultiplegenomes.RAST.CDS.611, Flavobacterium_frigidarium_S12_bc09__testmultiplegenomes.RAST.CDS.390, Flavobacterium_frigidarium_S12_bc09__testmultiplegenomes.RAST.CDS.3196, Flavobacterium_frigidarium_S12_bc09__testmultiplegenomes.RAST.CDS.3189, Flavobacterium_frigidarium_S12_bc09__testmultiplegenomes.RAST.CDS.232, Flavobacterium_frigidarium_S12_bc09__testmultiplegenomes.RAST.CDS.3195, Flavobacterium_frigidarium_S12_bc09__testmultiplegenomes.RAST.CDS.3194

Subsystem: Heme synthesis